Ribosome - Roseicyclus elongatus
KEGG pathway red03010
Organism: Roseicyclus elongatus (Prokaryotes > Bacteria > Alphaproteobacteria > Roseicyclus)
Derived from the reference map by orthology, which does not show that the pathway is active here.
Class: Genetic Information Processing > Translation

[Genes]
  roselon_01654: SSU ribosomal protein S1p [K02945]
  roselon_02939: SSU ribosomal protein S2p (SAe) [K02967]
  roselon_01562: SSU ribosomal protein S3p (S3e) [K02982]
  roselon_01853: SSU ribosomal protein S4p (S9e) [K02986]
  roselon_01575: SSU ribosomal protein S5p (S2e) [K02988]
  roselon_02398: SSU ribosomal protein S6p [K02990]
  roselon_01552: SSU ribosomal protein S7p (S5e) [K02992]
  roselon_01572: SSU ribosomal protein S8p (S15Ae) [K02994]
  roselon_02739: SSU ribosomal protein S9p (S16e) [K02996]
  roselon_01555: SSU ribosomal protein S10p (S20e) [K02946]
  roselon_01582: SSU ribosomal protein S11p (S14e) [K02948]
  roselon_01551: SSU ribosomal protein S12p (S23e) [K02950]
  roselon_01581: SSU ribosomal protein S13p (S18e) [K02952]
  roselon_01571: SSU ribosomal protein S14p (S29e) [K02954]
  roselon_00807: SSU ribosomal protein S15p (S13e) [K02956]
  roselon_01664: SSU ribosomal protein S16p [K02959]
  roselon_01567: SSU ribosomal protein S17p (S11e) [K02961]
  roselon_02397: SSU ribosomal protein S18p / SSU ribosomal protein S18p, zinc-independent [K02963]
  roselon_01560: SSU ribosomal protein S19p (S15e) [K02965]
  roselon_01301: SSU ribosomal protein S20p [K02968]
  roselon_00672: SSU ribosomal protein S21p [K02970]
  roselon_01540: LSU ribosomal protein L1p (L10Ae) [K02863]
  roselon_01559: LSU ribosomal protein L2p (L8e) [K02886]
  roselon_01556: LSU ribosomal protein L3p (L3e) [K02906]
  roselon_01557: LSU ribosomal protein L4p (L1e) [K02926]
  roselon_01570: LSU ribosomal protein L5p (L11e) [K02931]
  roselon_01573: LSU ribosomal protein L6p (L9e) [K02933]
  roselon_01542: LSU ribosomal protein L7/L12 (P1/P2) [K02935]
  roselon_02396: LSU ribosomal protein L9p [K02939]
  roselon_01541: LSU ribosomal protein L10p (P0) [K02864]
  roselon_01539: LSU ribosomal protein L11p (L12e) [K02867]
  roselon_02738: LSU ribosomal protein L13p (L13Ae) [K02871]
  roselon_01568: LSU ribosomal protein L14p (L23e) [K02874]
  roselon_01577: LSU ribosomal protein L15p (L27Ae) [K02876]
  roselon_01563: LSU ribosomal protein L16p (L10e) [K02878]
  roselon_01584: LSU ribosomal protein L17p [K02879]
  roselon_01574: LSU ribosomal protein L18p (L5e) [K02881]
  roselon_01660: LSU ribosomal protein L19p [K02884]
  roselon_01430: LSU ribosomal protein L20p [K02887]
  roselon_02918: LSU ribosomal protein L21p [K02888]
  roselon_01561: LSU ribosomal protein L22p (L17e) [K02890]
  roselon_01558: LSU ribosomal protein L23p (L23Ae) [K02892]
  roselon_01569: LSU ribosomal protein L24p (L26e) [K02895]
  roselon_00453: LSU ribosomal protein L25p [K02897]
  roselon_02919: LSU ribosomal protein L27p [K02899]
  roselon_01817: LSU ribosomal protein L28p [K02902]
  roselon_01566: LSU ribosomal protein L29p (L35e) [K02904]
  roselon_01576: LSU ribosomal protein L30p (L7e) [K02907]
  roselon_01659: LSU ribosomal protein L31p [K02909]
  roselon_02555: LSU ribosomal protein L32p [K02911]
  roselon_02067: LSU ribosomal protein L33p / LSU ribosomal protein L33p, zinc-independent [K02913]
  roselon_01611: LSU ribosomal protein L34p [K02914]
  roselon_01429: LSU ribosomal protein L35p [K02916]
  roselon_00757: LSU ribosomal protein L36p [K02919]
  roselon_00008: 16S ribosomal RNA [K01977]
  roselon_00740: 16S ribosomal RNA [K01977]
  roselon_00005: 23S ribosomal RNA [K01980]
  roselon_00737: 23S ribosomal RNA [K01980]
  roselon_00004: 5S ribosomal RNA [K01985]
  roselon_00736: 5S ribosomal RNA [K01985]
